GMP biosynthesis in Geospiza fortis

Class: Purine metabolism. Proteins placed by automatic annotation (unreviewed entries).

Sub-pathway: GMP from XMP (L-Gln route)
Step 1 of 1: GMP synthase (glutamine-hydrolyzing) (EC 6.3.5.2). Genes: GMPS (A0A6I9ZAE0)
  XMP + L-glutamine + ATP + H2O = GMP + L-glutamate + AMP + diphosphate + 2 H(+) [RHEA:11680]
